Organism: Algoriphagus aquimarinus. Proteins placed by automatic annotation (unreviewed entries).

Member: phosphatidylglycerol--prolipoprotein diacylglyceryl transferase (EC 2.5.1.145). Genes: lgt (SAMN04489723_110100, A0A1I1B5V1)
  L-cysteinyl-[prolipoprotein] + a 1,2-diacyl-sn-glycero-3-phospho-(1'-sn-glycerol) = an S-1,2-diacyl-sn-glyceryl-L-cysteinyl-[prolipoprotein] + sn-glycerol 1-phosphate + H(+) [RHEA:56712]

Pathway: lipoprotein biosynthesis (diacylglyceryl transfer) (protein modification) in Algoriphagus aquimarinus.
